Glycerophospholipid metabolism in Metallosphaera sedula

Class: Membrane lipid metabolism. Proteins placed by automatic annotation (unreviewed entries).

Member: geranylgeranylglycerol-phosphate geranylgeranyltransferase (EC 2.5.1.42). Genes: DFR88_08510 (A0A4D8S049)
  sn-3-O-(geranylgeranyl)glycerol 1-phosphate + (2E,6E,10E)-geranylgeranyl diphosphate = 2,3-bis-O-(geranylgeranyl)-sn-glycerol 1-phosphate + diphosphate [RHEA:18109]
Member: sn-glycerol-1-phosphate dehydrogenase (EC 1.1.1.261). Genes: egsA (DFR88_06925, A0A4D8RWZ3)
  sn-glycerol 1-phosphate + NADP(+) = dihydroxyacetone phosphate + NADPH + H(+) [RHEA:21416]
  sn-glycerol 1-phosphate + NAD(+) = dihydroxyacetone phosphate + NADH + H(+) [RHEA:21412]
Member: phosphoglycerol geranylgeranyltransferase (EC 2.5.1.41). Genes: DFR88_06730 (A0A4D8S5Y1)
  sn-glycerol 1-phosphate + (2E,6E,10E)-geranylgeranyl diphosphate = sn-3-O-(geranylgeranyl)glycerol 1-phosphate + diphosphate [RHEA:23404]
Member: CDP-2,3-bis-(O-geranylgeranyl)-sn-glycerol synthase (EC 2.7.7.67). Genes: carS (DFR88_07960, A0A4D8S2Q1)
  2,3-bis-O-(geranylgeranyl)-sn-glycerol 1-phosphate + CTP + H(+) = CDP-2,3-bis-O-(geranylgeranyl)-sn-glycerol + diphosphate [RHEA:25690]
